Organism: Smithornis capensis. Proteins placed by automatic annotation (unreviewed entries).

Other members. Genes: Cox4i1 (SMICAP_R12050, A0A7K8QDN4), Cox6a1 (SMICAP_R02894, A0A7K8QKW7), Cox7b (SMICAP_R09574, A0A7K8QTL5), Cox7c (SMICAP_R08678, A0A7K8QXL7), Cox5a (SMICAP_R04000, A0A7K8R1H9), Cox8a (SMICAP_R11574, A0A7K8R8J1)

Pathway: oxidative phosphorylation (energy metabolism) in Smithornis capensis.
